# Citrate cycle (TCA cycle) - Pseudodesulfovibrio piezophilus
KEGG pathway dpi00020
Organism: Pseudodesulfovibrio piezophilus (Prokaryotes > Bacteria > Thermodesulfobacteriota > Pseudodesulfovibrio)
Projected from a reference pathway through KEGG orthologs, so not all of it need apply to this organism.
Class: Metabolism > Carbohydrate metabolism

Citrate cycle, first carbon oxidation, oxaloacetate => 2-oxoglutarate (module M00010, complete in this genome)
(1) Oxaloacetate + Acetyl-CoA <=> Citrate. Citrate + CoA <=> Acetyl-CoA + H2O + Oxaloacetate (R00351, EC 2.3.3.1). Catalysed by citrate synthase: gltA (BN4_20216).
(2) Citrate <=> Isocitrate. Citrate <=> cis-Aconitate + H2O (R01325, EC 4.2.1.3). Catalysed by aconitate hydratase A / 2-methylisocitrate dehydratase: BN4_11851. Then: Isocitrate <=> cis-Aconitate + H2O (R01900, EC 4.2.1.3). Catalysed by aconitate hydratase A / 2-methylisocitrate dehydratase: BN4_11851. Alternatively: Citrate <=> Isocitrate (R01324, EC 4.2.1.3). Catalysed by aconitate hydratase A / 2-methylisocitrate dehydratase: BN4_11851.
(3) Isocitrate => 2-Oxoglutarate. Isocitrate + NADP+ <=> Oxalosuccinate + NADPH + H+ (R01899, EC 1.1.1.42). Catalysed by isocitrate dehydrogenase: icd (BN4_11407). Then: Oxalosuccinate <=> 2-Oxoglutarate + CO2 (R00268, EC 1.1.1.42). Catalysed by isocitrate dehydrogenase: icd. Alternatively: Isocitrate + NADP+ <=> 2-Oxoglutarate + CO2 + NADPH + H+ (R00267, EC 1.1.1.42). Catalysed by isocitrate dehydrogenase: icd.

Pyruvate oxidation, pyruvate => acetyl-CoA (module M00307, complete in this genome)
(1) Pyruvate + Thiamin diphosphate => 2-(alpha-Hydroxyethyl)thiamine diphosphate. Reaction R00014. No gene is listed for this step.
(2) 2-(alpha-Hydroxyethyl)thiamine diphosphate + Enzyme N6-(lipoyl)lysine => [Dihydrolipoyllysine-residue acetyltransferase] S-acetyldihydrolipoyllysine + Thiamin diphosphate. Reaction R03270. No gene is listed for this step.
(3) [Dihydrolipoyllysine-residue acetyltransferase] S-acetyldihydrolipoyllysine <=> Acetyl-CoA + Enzyme N6-(dihydrolipoyl)lysine. Acetyl-CoA + Enzyme N6-(dihydrolipoyl)lysine <=> CoA + [Dihydrolipoyllysine-residue acetyltransferase] S-acetyldihydrolipoyllysine (R02569, EC 2.3.1.12). Catalysed by pyruvate dehydrogenase E2 component (dihydrolipoyllysine-residue acetyltransferase): pdhC (BN4_20348).
  Alternative to steps 1-3: Pyruvate => Acetyl-CoA. Pyruvate + CoA + NAD+ <=> Acetyl-CoA + CO2 + NADH + H+ (R00209, EC 1.2.1.104). Catalysed by dihydrolipoyl dehydrogenase: BN4_10787; pyruvate dehydrogenase E2 component (dihydrolipoyllysine-residue acetyltransferase): pdhC. Alternatively: 2 Reduced ferredoxin + Acetyl-CoA + CO2 + 2 H+ <=> 2 Oxidized ferredoxin + Pyruvate + CoA (R01196, EC 1.2.7.1, 1.2.7.11). Catalysed by 2-oxoglutarate/2-oxoacid ferredoxin oxidoreductase subunit alpha: BN4_10251, korA (BN4_10604), vorB (BN4_12204); 2-oxoglutarate/2-oxoacid ferredoxin oxidoreductase subunit beta: BN4_10252, korB (BN4_10603), BN4_12203; pyruvate-ferredoxin/flavodoxin oxidoreductase: nifJ (BN4_10594), nifJ (BN4_20322). Alternatively: Pyruvate + CoA + Oxidized flavodoxin <=> Acetyl-CoA + CO2 + Reduced flavodoxin (R10866, EC 1.2.8.1). Catalysed by pyruvate-ferredoxin/flavodoxin oxidoreductase: nifJ.
(4) Enzyme N6-(dihydrolipoyl)lysine <=> Enzyme N6-(lipoyl)lysine. Enzyme N6-(dihydrolipoyl)lysine + NAD+ <=> Enzyme N6-(lipoyl)lysine + NADH + H+ (R07618, EC 1.8.1.4). Catalysed by dihydrolipoyl dehydrogenase: BN4_10787.

Citrate cycle (TCA cycle, Krebs cycle) (module M00009, partly present)
(1) Acetyl-CoA + Oxaloacetate <=> Citrate. Reaction R00351 (gltA), as in step 1 of module M00010.
(2) Citrate <=> Isocitrate. Reaction R01325 (BN4_11851), as in step 2 of module M00010. Then: Reaction R01900 (BN4_11851), as in step 2 of module M00010. Alternatively: Reaction R01324 (BN4_11851), as in step 2 of module M00010.
(3) Isocitrate => 2-Oxoglutarate. Reaction R01899 (icd), as in step 3 of module M00010. Then: Reaction R00268 (icd), as in step 3 of module M00010. Alternatively: Reaction R00267 (icd), as in step 3 of module M00010.
(4) 2-Oxoglutarate + Enzyme N6-(lipoyl)lysine => [Dihydrolipoyllysine-residue succinyltransferase] S-succinyldihydrolipoyllysine. Reaction R00621 then R03316 or R01700. No gene is listed for this step.
(5) [Dihydrolipoyllysine-residue succinyltransferase] S-succinyldihydrolipoyllysine <=> Succinyl-CoA + Enzyme N6-(dihydrolipoyl)lysine. Reaction R02570. No gene is listed for this step.
(6) Enzyme N6-(dihydrolipoyl)lysine <=> Enzyme N6-(lipoyl)lysine. Reaction R07618 (BN4_10787), as in step 4 of module M00307.
  Alternative to steps 4-5: 2-Oxoglutarate <=> Succinyl-CoA. 2 Reduced ferredoxin + Succinyl-CoA + CO2 + 2 H+ <=> 2 Oxidized ferredoxin + 2-Oxoglutarate + CoA (R01197, EC 1.2.7.11, 1.2.7.3). Catalysed by 2-oxoglutarate/2-oxoacid ferredoxin oxidoreductase subunit alpha: BN4_10251, korA, vorB; 2-oxoglutarate/2-oxoacid ferredoxin oxidoreductase subunit beta: BN4_10252, korB, BN4_12203; 2-oxoglutarate ferredoxin oxidoreductase subunit delta: BN4_10605, BN4_12205; 2-oxoglutarate ferredoxin oxidoreductase subunit gamma: korC (BN4_10602), BN4_12202.
(7) Succinyl-CoA <=> Succinate. ATP + Succinate + CoA <=> ADP + Orthophosphate + Succinyl-CoA (R00405, EC 6.2.1.5). Catalysed by succinyl-CoA synthetase alpha subunit: BN4_10415.
(8) Succinate <=> Fumarate. Quinone + Succinate <=> Hydroquinone + Fumarate (R02164, EC 1.3.5.1). Catalysed by succinate dehydrogenase flavoprotein subunit: frdA (BN4_10023), frdA (BN4_10581); succinate dehydrogenase iron-sulfur subunit: frdB (BN4_10024), frdB (BN4_10582); succinate dehydrogenase subunit C: BN4_10022, BN4_10580.
(9) Fumarate <=> (S)-Malate. (S)-Malate <=> Fumarate + H2O (R01082, EC 4.2.1.2). Catalysed by fumarate hydratase subunit alpha: BN4_10025, BN4_10583; fumarate hydratase subunit beta: BN4_10026, BN4_10584; fumarate hydratase, class II: fumC (BN4_12283).
(10) (S)-Malate => Oxaloacetate. Reaction R00342 or R00361. No gene is listed for this step.

Further reactions
  Pyruvate => Oxaloacetate. ATP + Pyruvate + HCO3- <=> ADP + Orthophosphate + Oxaloacetate (R00344, EC 6.4.1.1). Catalysed by pyruvate carboxylase: BN4_10419; pyruvate carboxylase subunit A: accC (BN4_10724).

Modules complete in this genome
  Citrate cycle, first carbon oxidation, oxaloacetate => 2-oxoglutarate (M00010)
  Pyruvate oxidation, pyruvate => acetyl-CoA (M00307)
